Path2Models BMID000000141781: Tryptophan metabolism
Organism: Burkholderia sp. (strain CCGE1002)
24 reactions and 80 genes.
The model assigns no subsystems; reactions are grouped by the KEGG pathway of their KEGG reaction, so a group may be only a fragment of its pathway. Arrows are two-way because the pipeline did not curate directions.

reaction | equation | compartment | EC | gene rule | PMID
MNXR1863_i: (S)-3-Hydroxybutanoyl-CoA hydro-lyase | H2O + crotonoyl-CoA(4-) <-> (S)-3-hydroxybutanoyl-CoA(4-) | intracellular | 4.2.1.-, 4.2.1.116, 4.2.1.17, 4.2.1.55 | BC1002_0220 or BC1002_0553 or BC1002_2744 or MetaCyc_GJ7J_5840_MONOMER or MetaCyc_GJ7J_5863_MONOMER or MetaCyc_GJ7J_4140_MONOMER or MetaCyc_GJ7J_4154_MONOMER or MetaCyc_GJ7J_4285_MONOMER or MetaCyc_GJ7J_4286_MONOMER or MetaCyc_GJ7J_4381_MONOMER or MetaCyc_GJ7J_5055_MONOMER or MetaCyc_GJ7J_5619_MONOMER or MetaCyc_GJ7J_224_MONOMER or MetaCyc_GJ7J_388_MONOMER or MetaCyc_GJ7J_559_MONOMER or MetaCyc_GJ7J_993_MONOMER or MetaCyc_GJ7J_1338_MONOMER or MetaCyc_GJ7J_2263_MONOMER or MetaCyc_GJ7J_2803_MONOMER | -
MNXR2899_i: (S)-3-Hydroxybutanoyl-CoA:NAD+ oxidoreductase | H(+) + NADH(2-) + acetoacetyl-CoA(4-) <-> (S)-3-hydroxybutanoyl-CoA(4-) + NAD(+) | intracellular | 1.1.1.157, 1.1.1.211, 1.1.1.35 | BC1002_0381 or BC1002_1473 or BC1002_1988 or BC1002_0984 or BC1002_5178 or BC1002_6721 | -
MNXR103_i: 2-oxoadipate dehydrogenase complex | CoA + 2-oxoadipate(2-) + NAD(+) <-> NADH(2-) + CO(2) + glutaryl-CoA(5-) | intracellular | 1.2.1.52, 1.2.4.2, 1.8.1.4, 2.3.1.61 | BC1002_1197 | -
MNXR58248_i: Glutaryl-CoA:(acceptor) 2,3-oxidoreductase (decarboxylating) | CO(2) + crotonoyl-CoA(4-) + a reduced electron-transfer flavoprotein <-> Electron-transferring flavoprotein + glutaryl-CoA(5-) | intracellular | 1.3.8.6, 1.3.99.7 | BC1002_0541 | -
MNXR7538_i: L-tryptophan:oxygen 2-oxidoreductase (decarboxylating) | dioxygen + L-tryptophan zwitterion <-> CO(2) + H2O + indole-3-acetamide | intracellular | 1.13.12.3 | BC1002_6868 or MetaCyc_GJ7J_6962_MONOMER | -
MNXR55042_i: Indole-3-acetamide amidohydrolase | H2O + indole-3-acetamide <-> NH4(+) + indole-3-acetate | intracellular | 3.5.1.4 | BC1002_0103 or BC1002_1149 or BC1002_4124 or BC1002_5127 or MetaCyc_GJ7J_6961_MONOMER or MetaCyc_GJ7J_4199_MONOMER or MetaCyc_GJ7J_4203_MONOMER or MetaCyc_GJ7J_4329_MONOMER or MetaCyc_GJ7J_4747_MONOMER or MetaCyc_GJ7J_5208_MONOMER or MetaCyc_GJ7J_5450_MONOMER or MetaCyc_GJ7J_105_MONOMER or MetaCyc_GJ7J_1165_MONOMER or MetaCyc_GJ7J_2301_MONOMER | -
MNXR654_i: Indole-3-acetaldehyde:NAD+ oxidoreductase | H2O + indole-3-acetaldehyde + NAD(+) <-> 2 H(+) + NADH(2-) + indole-3-acetate | intracellular | 1.2.1.3 | BC1002_0785 or BC1002_0792 or BC1002_1150 or BC1002_3167 or BC1002_4543 or BC1002_5332 or BC1002_6316 or MetaCyc_GJ7J_7063_MONOMER or MetaCyc_GJ7J_793_MONOMER or MetaCyc_GJ7J_800_MONOMER | -
MNXR3912_i: 3-Indoleacetonitrile aminohydrolase | H(+) + indole-3-acetonitrile + 2 H2O <-> H(+) + NH4(+) + indole-3-acetate | intracellular | 3.5.5.1 | BC1002_0496 or MetaCyc_GJ7J_5732_MONOMER or MetaCyc_GJ7J_4885_MONOMER or MetaCyc_GJ7J_501_MONOMER | -
MNXR5136_i: L-tryptophan indole-lyase (deaminating; pyruvate-forming) | H2O + L-tryptophan zwitterion <-> NH4(+) + pyruvate + indole | intracellular | 4.1.99.1 | BC1002_6700 or MetaCyc_GJ7J_6794_MONOMER | -
MNXR275_i: 5-Hydroxyindoleacetaldehyde:NAD+ oxidoreductase | 2 H(+) + NADH(2-) + (5-hydroxyindol-3-yl)acetate <-> (5-hydroxyindol-3-yl)acetaldehyde + H2O + NAD(+) | intracellular | 1.2.1.3 | BC1002_0785 or BC1002_0792 or BC1002_1150 or BC1002_3167 or BC1002_4543 or BC1002_5332 or BC1002_6316 or MetaCyc_GJ7J_7063_MONOMER or MetaCyc_GJ7J_793_MONOMER or MetaCyc_GJ7J_800_MONOMER | -
MNXR274_i: 5-hydroxyindoleacetaldehyde:oxygen oxidoreductase | H(+) + (5-hydroxyindol-3-yl)acetate + hydrogen peroxide <-> (5-hydroxyindol-3-yl)acetaldehyde + H2O + dioxygen | intracellular | 1.2.3.1 | BC1002_0785 or BC1002_0792 or BC1002_1150 or BC1002_3167 or BC1002_4543 or BC1002_5332 or BC1002_6316 | -
MNXR46091_i: R02670 | 2 H(+) + 2 hydrogen peroxide + 2 superoxide + Cinnavalininate <-> 2 3-hydroxyanthranilate + 4 dioxygen | intracellular | 1.11.1.21, 1.11.1.6 | BC1002_0481 or BC1002_3788 or BC1002_3975 or BC1002_4627 or BC1002_4887 or BC1002_1595 or BC1002_4942 | -
MNXR2978_i: 3-Hydroxy-L-kynurenine hydrolase | H2O + 3-hydroxy-L-kynurenine zwitterion <-> H(+) + L-alanine zwitterion + 3-hydroxyanthranilate | intracellular | 3.7.1.3 | BC1002_2485 or BC1002_7002 or MetaCyc_GJ7J_7095_MONOMER or MetaCyc_GJ7J_2536_MONOMER | -
MNXR153_i: 3-Hydroxyanthranilate:oxygen 3,4-oxidoreductase (decyclizing) | H(+) + cis,cis-2-amino-3-(3-oxoprop-1-enyl)but-2-enedioate <-> 3-hydroxyanthranilate + dioxygen | intracellular | 1.13.11.6 | - | -
MNXR5138_i: L-tryptophan:oxygen 2,3-oxidoreductase (decyclizing) | dioxygen + L-tryptophan zwitterion <-> N-formyl-L-kynurenine zwitterion | intracellular | 1.13.11.11, 1.13.11.52 | BC1002_2486 | -
MNXR2258_i: N-Formyl-L-kynurenine amidohydrolase | H(+) + L-kynurenine zwitterion + formate <-> N-formyl-L-kynurenine zwitterion + H2O | intracellular | 3.5.1.9 | BC1002_2484 | -
MNXR3226_i: Formylkynurenine hydrolase | H(+) + N-formylanthranilate + L-alanine zwitterion <-> N-formyl-L-kynurenine zwitterion + H2O | intracellular | 3.7.1.3 | BC1002_2485 or BC1002_7002 | -
MNXR3185_i: L-Kynurenine,NADPH:oxygen oxidoreductase (3-hydroxylating) | H2O + NADP(+) + 3-hydroxy-L-kynurenine zwitterion <-> H(+) + L-kynurenine zwitterion + dioxygen + NADPH | intracellular | 1.14.13.9 | - | -
MNXR3184_i: L-Kynurenine hydrolase | H2O + L-kynurenine zwitterion <-> H(+) + anthranilate + L-alanine zwitterion | intracellular | 3.7.1.3 | BC1002_2485 or BC1002_7002 or MetaCyc_GJ7J_7095_MONOMER or MetaCyc_GJ7J_2536_MONOMER | -
MNXR9861_i: N-Formylanthranilate amidohydrolase | H2O + N-formylanthranilate <-> H(+) + anthranilate + formate | intracellular | 3.5.1.9 | BC1002_2484 | -
MNXR9863_i: Aryl-formylamine amidohydrolase | H2O + 5-hydroxy-N-formylkynurenine <-> H(+) + 5-hydroxy-L-kynurenine + formate | intracellular | 3.5.1.9 | BC1002_2484 | -
MNXR15529_i: Indole-3-acetamide hydro-lyase | indole-3-acetamide <-> indole-3-acetonitrile + H2O | intracellular | 4.2.1.84 | MetaCyc_GJ7J_5732_MONOMER | -
MNXR341_i: Acetyl-CoA:acetyl-CoA C-acetyltransferase | CoA + acetoacetyl-CoA(4-) <-> 2 acetyl-CoA(4-) | intracellular | 2.3.1.16, 2.3.1.9 | BC1002_0196 or BC1002_1214 or BC1002_1413 or BC1002_1419 or BC1002_1474 or BC1002_4068 or BC1002_4078 or BC1002_5652 | -
MNXR4558_i: R04293 | H2O + quinolinate(2-) <-> cis,cis-2-amino-3-(3-oxoprop-1-enyl)but-2-enedioate | intracellular | - | - | -